TRNA-queuosine biosynthesis in Duganella rivi

Class: tRNA modification. Proteins placed by automatic annotation (unreviewed entries).

Member: preQ1 synthase (EC 1.7.1.13). Genes: queF (GTP45_25480, A0A7X4GVX6)
  7-aminomethyl-7-carbaguanine + 2 NADP(+) = 7-cyano-7-carbaguanine + 2 NADPH + 3 H(+) [RHEA:13409]
Member: tRNA-guanosine(34) preQ1 transglycosylase (EC 2.4.2.29). Genes: tgt (GTP45_23085, A0A7X4GU13)
  7-aminomethyl-7-carbaguanine + guanosine(34) in tRNA = 7-aminomethyl-7-carbaguanosine(34) in tRNA + guanine [RHEA:24104]
Member: S-adenosylmethionine:tRNA ribosyltransferase-isomerase (EC 2.4.99.17). Genes: queA (GTP45_23080, A0A7X4GW56)
  7-aminomethyl-7-carbaguanosine(34) in tRNA + S-adenosyl-L-methionine = epoxyqueuosine(34) in tRNA + adenine + L-methionine + 2 H(+) [RHEA:32155]
Member: epoxyqueuosine reductase (EC 1.17.99.6). Genes: queG (GTP45_18930, A0A7X4GSJ2)
  epoxyqueuosine(34) in tRNA + AH2 = queuosine(34) in tRNA + A + H2O [RHEA:32159]
